A KEGG organism pathway
Organism: Thiocapsa bogorovii (Prokaryotes > Bacteria > other Gammaproteobacteria > Thiocapsa)
The steps and any description are KEGG's general ones. This genome's genes are matched to them by orthology.

[Reaction sequence 1 (genes listed for only part of it)]
Step 1: D-Erythrose 4-phosphate <=> 4-Phospho-D-erythronate. Reaction R01825. No gene is listed for this step.
Step 2: 4-Phospho-D-erythronate <=> 2-Oxo-3-hydroxy-4-phosphobutanoate. Reaction R04210. No gene is listed for this step.
Step 3: 2-Oxo-3-hydroxy-4-phosphobutanoate <=> O-Phospho-4-hydroxy-L-threonine. O-Phospho-4-hydroxy-L-threonine + 2-Oxoglutarate <=> 2-Oxo-3-hydroxy-4-phosphobutanoate + L-Glutamate (R05085, EC 2.6.1.52). Catalysed by phosphoserine aminotransferase: serC (LT988_20605).
Step 4: O-Phospho-4-hydroxy-L-threonine => 2-Amino-3-oxo-4-phosphonooxybutyrate. O-Phospho-4-hydroxy-L-threonine + NAD+ <=> 2-Amino-3-oxo-4-phosphonooxybutyrate + NADH + H+ (R05681, EC 1.1.1.262). Catalysed by 4-hydroxythreonine-4-phosphate dehydrogenase: pdxA (LT988_15130).
Step 5: 2-Amino-3-oxo-4-phosphonooxybutyrate => 3-Amino-2-oxopropyl phosphate. 2-Amino-3-oxo-4-phosphonooxybutyrate <=> 3-Amino-2-oxopropyl phosphate + CO2 (R07406, EC 1.1.1.262). Catalysed by 4-hydroxythreonine-4-phosphate dehydrogenase: pdxA.
Step 6: 3-Amino-2-oxopropyl phosphate => Pyridoxine phosphate. 3-Amino-2-oxopropyl phosphate + 1-Deoxy-D-xylulose 5-phosphate <=> Pyridoxine phosphate + Orthophosphate + 2 H2O (R05838, EC 2.6.99.2). Catalysed by pyridoxine 5-phosphate synthase: pdxJ (LT988_21610).
Step 7: Pyridoxine phosphate => Pyridoxal phosphate. Pyridoxine phosphate + Oxygen <=> Hydrogen peroxide + Pyridoxal phosphate (R00278, EC 1.4.3.5). Catalysed by pyridoxamine 5'-phosphate oxidase: pdxH (LT988_08085).

[Further reactions]
O-Phospho-4-hydroxy-L-threonine => 4-Hydroxy-L-threonine. O-Phospho-4-hydroxy-L-threonine + H2O <=> 4-Hydroxy-L-threonine + Orthophosphate (R05086, EC 4.2.3.1). Catalysed by threonine synthase: thrC (LT988_16685).
Pyridoxine <=> Pyridoxal. Pyridoxine + Oxygen <=> Pyridoxal + Hydrogen peroxide (R01711, EC 1.4.3.5). Catalysed by pyridoxamine 5'-phosphate oxidase: pdxH.
Pyridoxamine phosphate => Pyridoxal phosphate. Pyridoxamine phosphate + H2O + Oxygen <=> Pyridoxal phosphate + Ammonia + Hydrogen peroxide (R00277, EC 1.4.3.5). Catalysed by pyridoxamine 5'-phosphate oxidase: pdxH.
Pyridoxamine <=> Pyridoxal. Pyridoxamine + H2O + Oxygen <=> Pyridoxal + Ammonia + Hydrogen peroxide (R01710, EC 1.4.3.5). Catalysed by pyridoxamine 5'-phosphate oxidase: pdxH.

The pathway described above: Vitamin B6 metabolism - Thiocapsa bogorovii
KEGG pathway tbog00750
Class: Metabolism > Metabolism of cofactors and vitamins
